# Foxp2
Organism: Mus musculus (translated from human by orthology)
Identifier: P58463
Protein name: Forkhead box protein P2

Regulation collected from pathway and interaction resources:
Foxp2 (Forkhead box protein P2) activates Foxp2 [DIP, HINT, IntAct, Lit-BM-17, SIGNOR; PMID 16407075, 24893771, 14701752, 25609649]
Tbr1 (T-box brain protein 1) activates Foxp2 [SIGNOR; PMID 25232744]
Pou3f2 (POU domain, class 3, transcription factor 2) induces transcription of Foxp2 [TRRUST, DoRothEA confidence D; PMID 23197593]
Binding partners, no direction known: Ctbp1 [HINT, IntAct, Lit-BM-17; PMID 14701752, 24722188, 25416956, 27107012]; Ctbp2 [HuRI, IntAct; PMID 21653829, 25416956]; Foxp1 [BioGRID, HINT, HPRD, IntAct, SPIKE; PMID 27224915, 19907493, 24893771, 25027557, 25853299, 26647308, 33961781, 14701752]; Foxp4 [HINT, HPRD, IntAct; PMID 19907493, 25027557, 33961781, 14701752]; Pin1 [HuRI, IntAct; PMID 25416956, 32296183]; Pin1rt1 [HuRI, IntAct; PMID 25416956, 32296183]; Tle5 [HuRI, InnateDB; PMID 25416956]; Tsacc [HuRI, IntAct; PMID 25416956, 32296183]